# Monobactam biosynthesis - Xanthomonas vesicatoria
KEGG pathway xve00261
Organism: Xanthomonas vesicatoria (Prokaryotes > Bacteria > other Gammaproteobacteria > Xanthomonas)
Genes are placed on KEGG's reference pathway by orthology. The organism may not use every step.
Class: Metabolism > Biosynthesis of other secondary metabolites

Reactions:
* L-Aspartate => 4-Phospho-L-aspartate. ATP + L-Aspartate <=> ADP + 4-Phospho-L-aspartate (R00480, EC 2.7.2.4). Catalysed by bifunctional aspartokinase / homoserine dehydrogenase 1: BJD12_00525; bifunctional diaminopimelate decarboxylase / aspartate kinase: BJD12_05430.
* Sulfate => Adenylyl sulfate. ATP + Sulfate <=> Diphosphate + Adenylyl sulfate (R00529, EC 2.7.7.4). Catalysed by bifunctional enzyme CysN/CysC: BJD12_07295; sulfate adenylyltransferase subunit 2: BJD12_07300.
* Pyruvate + L-Aspartate 4-semialdehyde => (2S,4S)-4-Hydroxy-2,3,4,5-tetrahydrodipicolinate. L-Aspartate 4-semialdehyde + Pyruvate <=> (2S,4S)-4-Hydroxy-2,3,4,5-tetrahydrodipicolinate + H2O (R10147, EC 4.3.3.7). Catalysed by 4-hydroxy-tetrahydrodipicolinate synthase: BJD12_22245.
* (2S,4S)-4-Hydroxy-2,3,4,5-tetrahydrodipicolinate => 2,3,4,5-Tetrahydrodipicolinate. 2,3,4,5-Tetrahydrodipicolinate + NAD+ + H2O <=> (2S,4S)-4-Hydroxy-2,3,4,5-tetrahydrodipicolinate + NADH + H+ (R04198, EC 1.17.1.8). Catalysed by 4-hydroxy-tetrahydrodipicolinate reductase: BJD12_00735.
* (2S,4S)-4-Hydroxy-2,3,4,5-tetrahydrodipicolinate => 2,3,4,5-Tetrahydrodipicolinate. 2,3,4,5-Tetrahydrodipicolinate + NADP+ + H2O <=> (2S,4S)-4-Hydroxy-2,3,4,5-tetrahydrodipicolinate + NADPH + H+ (R04199, EC 1.17.1.8). Catalysed by 4-hydroxy-tetrahydrodipicolinate reductase: BJD12_00735.

Other genes on the map:
* BJD12_04470: aspartate-semialdehyde dehydrogenase [K00133; EC 1.2.1.11]
